Organism: Lotus japonicus
Source: PlantRegMap (part 2 of 2)
Method: promoter scan with the factor's binding motif, no further support

Genes with the motif in their promoter, continued:
Lj1g3v4579460, Lj1g3v4657810, Lj1g3v4690410, Lj1g3v4692970, Lj1g3v4694330, Lj1g3v4694340, Lj1g3v4694370, Lj1g3v4694430, Lj1g3v4697630, Lj1g3v4729140, Lj1g3v4729150, Lj1g3v4730390, Lj1g3v4752840, Lj1g3v4752890, Lj1g3v4753160, Lj1g3v4753250, Lj1g3v4753330, Lj1g3v4763500, Lj1g3v4763540, Lj1g3v4763810, Lj1g3v4763820, Lj1g3v4763940, Lj1g3v4763950, Lj1g3v4763960, Lj1g3v4763970,
Lj1g3v4763980, Lj1g3v4763990, Lj1g3v4764720, Lj1g3v4765170, Lj1g3v4790850, Lj1g3v4790900, Lj1g3v4790910, Lj1g3v4804120, Lj1g3v4804130, Lj1g3v4830280, Lj1g3v4864170, Lj1g3v4864240, Lj1g3v4864320, Lj1g3v4875740, Lj1g3v4895930, Lj1g3v4916310, Lj1g3v4918560, Lj1g3v4918570, Lj1g3v4919830, Lj1g3v4919840, Lj1g3v4919990, Lj1g3v4920000, Lj1g3v4931110, Lj1g3v4931120, Lj1g3v4931400,
Lj1g3v4931680, Lj1g3v4955140, Lj1g3v4955170, Lj1g3v4955180, Lj1g3v4998370, Lj1g3v5010650, Lj1g3v5020770, Lj1g3v5020930, Lj1g3v5020940, Lj1g3v5021220, Lj1g3v5034870, Lj1g3v5035030, Lj1g3v5060420, Lj1g3v5060440, Lj1g3v5062430, Lj1g3v5062460, Lj1g3v5062470, Lj1g3v5062480, Lj1g3v5062500, Lj2g3v0000190, Lj2g3v0000200, Lj2g3v0014790, Lj2g3v0025860, Lj2g3v0025920, Lj2g3v0027980,
Lj2g3v0043660, Lj2g3v0044950, Lj2g3v0044980, Lj2g3v0075260, Lj2g3v0091170, Lj2g3v0091180, Lj2g3v0104770, Lj2g3v0104960, Lj2g3v0136380, Lj2g3v0136520, Lj2g3v0146570, Lj2g3v0167100, Lj2g3v0276660, Lj2g3v0276680, Lj2g3v0276740, Lj2g3v0276750, Lj2g3v0345080, Lj2g3v0345090, Lj2g3v0345100, Lj2g3v0345110, Lj2g3v0345130, Lj2g3v0345140, Lj2g3v0360370, Lj2g3v0392960, Lj2g3v0402990,
Lj2g3v0415210, Lj2g3v0438880, Lj2g3v0438990, Lj2g3v0473860, Lj2g3v0484920, Lj2g3v0484930, Lj2g3v0523240, Lj2g3v0523340, Lj2g3v0533560, Lj2g3v0533640, Lj2g3v0534710, Lj2g3v0560040, Lj2g3v0561170, Lj2g3v0571560, Lj2g3v0604130, Lj2g3v0604210, Lj2g3v0604220, Lj2g3v0609590, Lj2g3v0609600, Lj2g3v0609770, Lj2g3v0621130, Lj2g3v0621180, Lj2g3v0621190, Lj2g3v0621260, Lj2g3v0621600,
Lj2g3v0621620, Lj2g3v0632640, Lj2g3v0632680, Lj2g3v0634980, Lj2g3v0635540, Lj2g3v0635610, Lj2g3v0635750, Lj2g3v0636000, Lj2g3v0636290, Lj2g3v0636910, Lj2g3v0636950, Lj2g3v0658220, Lj2g3v0660300, Lj2g3v0661720, Lj2g3v0694710, Lj2g3v0704820, Lj2g3v0704960, Lj2g3v0738540, Lj2g3v0738550, Lj2g3v0742030, Lj2g3v0742070, Lj2g3v0776810, Lj2g3v0783700, Lj2g3v0795770, Lj2g3v0798840,
Lj2g3v0813140, Lj2g3v0824630, Lj2g3v0824660, Lj2g3v0854160, Lj2g3v0855270, Lj2g3v0855360, Lj2g3v0856600, Lj2g3v0911670, Lj2g3v0914310, Lj2g3v0914450, Lj2g3v0914790, Lj2g3v0920500, Lj2g3v0933930, Lj2g3v0933960, Lj2g3v0992540, Lj2g3v1012900, Lj2g3v1013060, Lj2g3v1013070, Lj2g3v1014130, Lj2g3v1014160, Lj2g3v1014220, Lj2g3v1014250, Lj2g3v1014260, Lj2g3v1014370, Lj2g3v1022290,
Lj2g3v1022340, Lj2g3v1022760, Lj2g3v1034420, Lj2g3v1034750, Lj2g3v1068460, Lj2g3v1068790, Lj2g3v1068930, Lj2g3v1068940, Lj2g3v1068960, Lj2g3v1090830, Lj2g3v1106410, Lj2g3v1106440, Lj2g3v1119550, Lj2g3v1141890, Lj2g3v1141900, Lj2g3v1155240, Lj2g3v1155460, Lj2g3v1155570, Lj2g3v1172460, Lj2g3v1192900, Lj2g3v1194210, Lj2g3v1196320, Lj2g3v1196510, Lj2g3v1203450, Lj2g3v1242300,
Lj2g3v1277370, Lj2g3v1277580, Lj2g3v1277600, Lj2g3v1326360, Lj2g3v1338860, Lj2g3v1368180, Lj2g3v1368190, Lj2g3v1377640, Lj2g3v1389170, Lj2g3v1404810, Lj2g3v1437130, Lj2g3v1453890, Lj2g3v1455190, Lj2g3v1468560, Lj2g3v1510590, Lj2g3v1521950, Lj2g3v1533010, Lj2g3v1550110, Lj2g3v1550250, Lj2g3v1550300, Lj2g3v1550570, Lj2g3v1573020, Lj2g3v1574150, Lj2g3v1576460, Lj2g3v1588500,
Lj2g3v1612050, Lj2g3v1633190, Lj2g3v1643290, Lj2g3v1644360, Lj2g3v1645520, Lj2g3v1647670, Lj2g3v1647700, Lj2g3v1647710, Lj2g3v1647720, Lj2g3v1647730, Lj2g3v1647930, Lj2g3v1659270, Lj2g3v1659280, Lj2g3v1659290, Lj2g3v1659300, Lj2g3v1659310, Lj2g3v1659320, Lj2g3v1670780, Lj2g3v1693150, Lj2g3v1705470, Lj2g3v1729010, Lj2g3v1729110, Lj2g3v1729160, Lj2g3v1729170, Lj2g3v1757230,
Lj2g3v1757240, Lj2g3v1768560, Lj2g3v1805140, Lj2g3v1828700, Lj2g3v1834010, Lj2g3v1863540, Lj2g3v1968200, Lj2g3v1968210, Lj2g3v1968240, Lj2g3v1968390, Lj2g3v1968450, Lj2g3v1980720, Lj2g3v1984630, Lj2g3v1984640, Lj2g3v1984650, Lj2g3v1984690, Lj2g3v1984800, Lj2g3v1985260, Lj2g3v1985350, Lj2g3v1985360, Lj2g3v2001420, Lj2g3v2001430, Lj2g3v2001460, Lj2g3v2001820, Lj2g3v2002180,
Lj2g3v2002430, Lj2g3v2002500, Lj2g3v2002510, Lj2g3v2002520, Lj2g3v2017670, Lj2g3v2087960, Lj2g3v2103070, Lj2g3v2124260, Lj2g3v2124600, Lj2g3v2124920, Lj2g3v2135960, Lj2g3v2172970, Lj2g3v2183110, Lj2g3v2256410, Lj2g3v2293730, Lj2g3v2304810, Lj2g3v2314950, Lj2g3v2326310, Lj2g3v2337380, Lj2g3v2365770, Lj2g3v2365880, Lj2g3v2378040, Lj2g3v2378050, Lj2g3v2380090, Lj2g3v2380100,
Lj2g3v2411420, Lj2g3v2414960, Lj2g3v2414980, Lj2g3v2426070, Lj2g3v2557950, Lj2g3v2572330, Lj2g3v2573340, Lj2g3v2586510, Lj2g3v2586520, Lj2g3v2624090, Lj2g3v2624100, Lj2g3v2647230, Lj2g3v2659320, Lj2g3v2659330, Lj2g3v2659340, Lj2g3v2661510, Lj2g3v2704420, Lj2g3v2793400, Lj2g3v2807710, Lj2g3v2833010, Lj2g3v2843030, Lj2g3v2866100, Lj2g3v2876150, Lj2g3v2902510, Lj2g3v2902520,
Lj2g3v2974860, Lj2g3v2974870, Lj2g3v2984890, Lj2g3v2985980, Lj2g3v3019680, Lj2g3v3058560, Lj2g3v3058570, Lj2g3v3109540, Lj2g3v3109550, Lj2g3v3121050, Lj2g3v3137020, Lj2g3v3137130, Lj2g3v3188400, Lj2g3v3209580, Lj2g3v3222860, Lj2g3v3224230, Lj2g3v3224560, Lj2g3v3245760, Lj2g3v3245770, Lj2g3v3261180, Lj2g3v3281270, Lj2g3v3302440, Lj2g3v3303490, Lj2g3v3318840, Lj2g3v3318870,
Lj2g3v3319020, Lj2g3v3319030, Lj2g3v3319060, Lj2g3v3337510, Lj2g3v3337810, Lj2g3v3338960, Lj2g3v3339330, Lj2g3v3339350, Lj2g3v3339360, Lj2g3v3339370, Lj2g3v3339600, Lj2g3v3339730, Lj2g3v3413300, Lj2g3v3413380, Lj3g3v0000030, Lj3g3v0042060, Lj3g3v0044250, Lj3g3v0064480, Lj3g3v0075800, Lj3g3v0129310, Lj3g3v0139450, Lj3g3v0139540, Lj3g3v0235210, Lj3g3v0275690, Lj3g3v0275710,
Lj3g3v0288900, Lj3g3v0290180, Lj3g3v0290230, Lj3g3v0290250, Lj3g3v0306870, Lj3g3v0306880, Lj3g3v0306910, Lj3g3v0336700, Lj3g3v0336710, Lj3g3v0339220, Lj3g3v0370400, Lj3g3v0381700, Lj3g3v0381750, Lj3g3v0382760, Lj3g3v0392830, Lj3g3v0394870, Lj3g3v0397280, Lj3g3v0397290, Lj3g3v0420630, Lj3g3v0424010, Lj3g3v0424020, Lj3g3v0424030, Lj3g3v0428690, Lj3g3v0428720, Lj3g3v0428780,
Lj3g3v0429500, Lj3g3v0461000, Lj3g3v0461790, Lj3g3v0462010, Lj3g3v0462280, Lj3g3v0463510, Lj3g3v0600590, Lj3g3v0612690, Lj3g3v0614850, Lj3g3v0615880, Lj3g3v0618220, Lj3g3v0618230, Lj3g3v0669070, Lj3g3v0669140, Lj3g3v0669160, Lj3g3v0680280, Lj3g3v0681690, Lj3g3v0681770, Lj3g3v0681780, Lj3g3v0719880, Lj3g3v0741510, Lj3g3v0742540, Lj3g3v0742550, Lj3g3v0754940, Lj3g3v0754950,
Lj3g3v0755060, Lj3g3v0755090, Lj3g3v0755100, Lj3g3v0755190, Lj3g3v0755200, Lj3g3v0755210, Lj3g3v0766040, Lj3g3v0797320, Lj3g3v0797550, Lj3g3v0797560, Lj3g3v0821400, Lj3g3v0821470, Lj3g3v0821500, Lj3g3v0823570, Lj3g3v0823580, Lj3g3v0894890, Lj3g3v0937670, Lj3g3v0937790, Lj3g3v0937890, Lj3g3v0937900, Lj3g3v0938070, Lj3g3v0938080, Lj3g3v0948650, Lj3g3v0948940, Lj3g3v0948950,
Lj3g3v0950130, Lj3g3v0950420, Lj3g3v0950430, Lj3g3v0950450, Lj3g3v0950580, Lj3g3v0950670, Lj3g3v0950750, Lj3g3v0966100, Lj3g3v0966430, Lj3g3v0966520, Lj3g3v0966530, Lj3g3v1011140, Lj3g3v1011150, Lj3g3v1049010, Lj3g3v1059060, Lj3g3v1060150, Lj3g3v1062510, Lj3g3v1101500, Lj3g3v1101630, Lj3g3v1101700, Lj3g3v1112950, Lj3g3v1113010, Lj3g3v1113170, Lj3g3v1113610, Lj3g3v1114700,
Lj3g3v1128980, Lj3g3v1145890, Lj3g3v1225610, Lj3g3v1238810, Lj3g3v1238850, Lj3g3v1238860, Lj3g3v1239920, Lj3g3v1297290, Lj3g3v1313790, Lj3g3v1314800, Lj3g3v1339080, Lj3g3v1340380, Lj3g3v1353730, Lj3g3v1378310, Lj3g3v1378320, Lj3g3v1393790, Lj3g3v1393800, Lj3g3v1393810, Lj3g3v1404010, Lj3g3v1407300, Lj3g3v1407310, Lj3g3v1407390, Lj3g3v1407420, Lj3g3v1407460, Lj3g3v1422950,
Lj3g3v1475800, Lj3g3v1581530, Lj3g3v1591670, Lj3g3v1631810, Lj3g3v1663490, Lj3g3v1665640, Lj3g3v1665810, Lj3g3v1665820, Lj3g3v1666000, Lj3g3v1667280, Lj3g3v1683560, Lj3g3v1684590, Lj3g3v1770700, Lj3g3v1770710, Lj3g3v1770820, Lj3g3v1790320, Lj3g3v1820810, Lj3g3v1832020, Lj3g3v1834210, Lj3g3v1876060, Lj3g3v1876070, Lj3g3v1876080, Lj3g3v1876210, Lj3g3v1906560, Lj3g3v1953330,
Lj3g3v1953350, Lj3g3v1953550, Lj3g3v1953560, Lj3g3v1981150, Lj3g3v1981260, Lj3g3v1983390, Lj3g3v1983400, Lj3g3v1993750, Lj3g3v1993810, Lj3g3v1993830, Lj3g3v1993910, Lj3g3v2027040, Lj3g3v2027070, Lj3g3v2027310, Lj3g3v2027420, Lj3g3v2054390, Lj3g3v2064850, Lj3g3v2085930, Lj3g3v2097070, Lj3g3v2210340, Lj3g3v2210440, Lj3g3v2247040, Lj3g3v2272420, Lj3g3v2309740, Lj3g3v2315390,
Lj3g3v2316610, Lj3g3v2318070, Lj3g3v2318350, Lj3g3v2341020, Lj3g3v2341030, Lj3g3v2341040, Lj3g3v2341050, Lj3g3v2341060, Lj3g3v2341070, Lj3g3v2443200, Lj3g3v2443260, Lj3g3v2453350, Lj3g3v2480960, Lj3g3v2484060, Lj3g3v2484070, Lj3g3v2515230, Lj3g3v2515240, Lj3g3v2515290, Lj3g3v2531210, Lj3g3v2531220, Lj3g3v2575770, Lj3g3v2576570, Lj3g3v2576620, Lj3g3v2576830, Lj3g3v2661230,
Lj3g3v2661300, Lj3g3v2661910, Lj3g3v2661930, Lj3g3v2691740, Lj3g3v2693140, Lj3g3v2693350, Lj3g3v2693420, Lj3g3v2706660, Lj3g3v2723760, Lj3g3v2723770, Lj3g3v2736200, Lj3g3v2737480, Lj3g3v2740680, Lj3g3v2740690, Lj3g3v2742980, Lj3g3v2809100, Lj3g3v2809110, Lj3g3v2809310, Lj3g3v2810110, Lj3g3v2851180, Lj3g3v2886930, Lj3g3v2887120, Lj3g3v2887130, Lj3g3v2889720, Lj3g3v2908380,
Lj3g3v2908390, Lj3g3v2921050, Lj3g3v2921090, Lj3g3v2926260, Lj3g3v3006420, Lj3g3v3031050, Lj3g3v3032060, Lj3g3v3033170, Lj3g3v3033230, Lj3g3v3056610, Lj3g3v3056690, Lj3g3v3056700, Lj3g3v3056820, Lj3g3v3056830, Lj3g3v3085950, Lj3g3v3154020, Lj3g3v3213210, Lj3g3v3236500, Lj3g3v3260400, Lj3g3v3261500, Lj3g3v3337540, Lj3g3v3337550, Lj3g3v3337560, Lj3g3v3337580, Lj3g3v3337630,
Lj3g3v3360750, Lj3g3v3363470, Lj3g3v3363540, Lj3g3v3375960, Lj3g3v3430220, Lj3g3v3430290, Lj3g3v3453410, Lj3g3v3475640, Lj3g3v3476800, Lj3g3v3500130, Lj3g3v3513700, Lj3g3v3513790, Lj3g3v3523850, Lj3g3v3527380, Lj3g3v3527550, Lj3g3v3541710, Lj3g3v3557040, Lj3g3v3613600, Lj3g3v3613640, Lj3g3v3627840, Lj3g3v3639010, Lj3g3v3639020, Lj3g3v3639030, Lj3g3v3639200, Lj3g3v3639850,
Lj3g3v3640200, Lj3g3v3640210, Lj3g3v3689950, Lj3g3v3690080, Lj3g3v3701220, Lj3g3v3747850, Lj3g3v3755430, Lj4g3v0036520, Lj4g3v0037540, Lj4g3v0072250, Lj4g3v0072320, Lj4g3v0072330, Lj4g3v0072460, Lj4g3v0073530, Lj4g3v0073560, Lj4g3v0109360, Lj4g3v0119850, Lj4g3v0120000, Lj4g3v0120010, Lj4g3v0120020, Lj4g3v0120030, Lj4g3v0133530, Lj4g3v0148810, Lj4g3v0149380, Lj4g3v0149430,
Lj4g3v0177480, Lj4g3v0177630, Lj4g3v0254390, Lj4g3v0281020, Lj4g3v0299420, Lj4g3v0299440, Lj4g3v0336300, Lj4g3v0336350, Lj4g3v0336600, Lj4g3v0336620, Lj4g3v0336800, Lj4g3v0336860, Lj4g3v0336880, Lj4g3v0341040, Lj4g3v0341130, Lj4g3v0365710, Lj4g3v0409480, Lj4g3v0423150, Lj4g3v0450110, Lj4g3v0450280, Lj4g3v0450650, Lj4g3v0450680, Lj4g3v0450760, Lj4g3v0451270, Lj4g3v0462570,
Lj4g3v0462670, Lj4g3v0462680, Lj4g3v0462710, Lj4g3v0462720, Lj4g3v0462740, Lj4g3v0473170, Lj4g3v0473800, Lj4g3v0483960, Lj4g3v0484380, Lj4g3v0484390, Lj4g3v0484690, Lj4g3v0485710, Lj4g3v0485930, Lj4g3v0496780, Lj4g3v0510080, Lj4g3v0510290, Lj4g3v0575400, Lj4g3v0575570, Lj4g3v0586760, Lj4g3v0586770, Lj4g3v0620090, Lj4g3v0620110, Lj4g3v0620530, Lj4g3v0620780, Lj4g3v0631170,
Lj4g3v0633320, Lj4g3v0633420, Lj4g3v0633570, Lj4g3v0644090, Lj4g3v0644100, Lj4g3v0654140, Lj4g3v0654200, Lj4g3v0654210, Lj4g3v0654240, Lj4g3v0668010, Lj4g3v0669740, Lj4g3v0669810, Lj4g3v0680920, Lj4g3v0685430, Lj4g3v0686480, Lj4g3v0755920, Lj4g3v0758180, Lj4g3v0770840, Lj4g3v0771030, Lj4g3v0783210, Lj4g3v0793280, Lj4g3v0816690, Lj4g3v0816830, Lj4g3v0843260, Lj4g3v0867530,
Lj4g3v0867550, Lj4g3v0877670, Lj4g3v0879120, Lj4g3v0879150, Lj4g3v0879180, Lj4g3v0879200, Lj4g3v0879210, Lj4g3v0880280, Lj4g3v0937750, Lj4g3v0959990, Lj4g3v0974400, Lj4g3v0985710, Lj4g3v0985720, Lj4g3v0998900, Lj4g3v0998910, Lj4g3v1021110, Lj4g3v1073630, Lj4g3v1073640, Lj4g3v1090510, Lj4g3v1097270, Lj4g3v1107560, Lj4g3v1107580, Lj4g3v1107790, Lj4g3v1130570, Lj4g3v1140610,
Lj4g3v1141710, Lj4g3v1151790, Lj4g3v1153010, Lj4g3v1153100, Lj4g3v1153110, Lj4g3v1154260, Lj4g3v1154480, Lj4g3v1200870, Lj4g3v1202060, Lj4g3v1202070, Lj4g3v1212390, Lj4g3v1215080, Lj4g3v1219430, Lj4g3v1223750, Lj4g3v1223770, Lj4g3v1259280, Lj4g3v1261370, Lj4g3v1273840, Lj4g3v1285010, Lj4g3v1286080, Lj4g3v1286120, Lj4g3v1286130, Lj4g3v1288460, Lj4g3v1303730, Lj4g3v1303740,
Lj4g3v1315020, Lj4g3v1327570, Lj4g3v1327610, Lj4g3v1327680, Lj4g3v1327690, Lj4g3v1329670, Lj4g3v1329690, Lj4g3v1330120, Lj4g3v1334910, Lj4g3v1335240, Lj4g3v1335360, Lj4g3v1335580, Lj4g3v1345710, Lj4g3v1388380, Lj4g3v1388430, Lj4g3v1388440, Lj4g3v1388810, Lj4g3v1389160, Lj4g3v1389420, Lj4g3v1399950, Lj4g3v1512570, Lj4g3v1539290, Lj4g3v1585880, Lj4g3v1585890, Lj4g3v1586950,
Lj4g3v1597110, Lj4g3v1597120, Lj4g3v1634180, Lj4g3v1635340, Lj4g3v1635380, Lj4g3v1635390, Lj4g3v1635450, Lj4g3v1635460, Lj4g3v1658730, Lj4g3v1682040, Lj4g3v1683180, Lj4g3v1720860, Lj4g3v1720870, Lj4g3v1725050, Lj4g3v1788170, Lj4g3v1877090, Lj4g3v1881070, Lj4g3v1881800, Lj4g3v1881970, Lj4g3v1896530, Lj4g3v1896540, Lj4g3v1934510, Lj4g3v1983540, Lj4g3v2023950, Lj4g3v2036090,
Lj4g3v2080400, Lj4g3v2091490, Lj4g3v2118280, Lj4g3v2119290, Lj4g3v2121690, Lj4g3v2137120, Lj4g3v2140170, Lj4g3v2140260, Lj4g3v2172480, Lj4g3v2191460, Lj4g3v2191480, Lj4g3v2192540, Lj4g3v2214990, Lj4g3v2215050, Lj4g3v2215120, Lj4g3v2215150, Lj4g3v2225660, Lj4g3v2225670, Lj4g3v2253570, Lj4g3v2265110, Lj4g3v2265120, Lj4g3v2270870, Lj4g3v2286030, Lj4g3v2293380, Lj4g3v2295560,
Lj4g3v2313590, Lj4g3v2337900, Lj4g3v2337910, Lj4g3v2364130, Lj4g3v2364140, Lj4g3v2373740, Lj4g3v2378390, Lj4g3v2400650, Lj4g3v2400680, Lj4g3v2401000, Lj4g3v2512850, Lj4g3v2528100, Lj4g3v2573650, Lj4g3v2573660, Lj4g3v2573960, Lj4g3v2575010, Lj4g3v2575020, Lj4g3v2577120, Lj4g3v2578290, Lj4g3v2603590, Lj4g3v2603820, Lj4g3v2604360, Lj4g3v2618310, Lj4g3v2628760, Lj4g3v2641060,
Lj4g3v2641110, Lj4g3v2655220, Lj4g3v2655230, Lj4g3v2691860, Lj4g3v2704750, Lj4g3v2716980, Lj4g3v2754280, Lj4g3v2765490, Lj4g3v2785730, Lj4g3v2785800, Lj4g3v2819910, Lj4g3v2860610, Lj4g3v2860640, Lj4g3v2916480, Lj4g3v2928710, Lj4g3v2951190, Lj4g3v2951210, Lj4g3v2963440, Lj4g3v2974700, Lj4g3v3014350, Lj4g3v3015240, Lj4g3v3015250, Lj4g3v3061530, Lj4g3v3061540, Lj4g3v3099180,
Lj4g3v3099230, Lj4g3v3099240, Lj4g3v3099560, Lj4g3v3110660, Lj4g3v3112720, Lj4g3v3113780, Lj4g3v3113970, Lj4g3v3114080, Lj5g3v0035380, Lj5g3v0035490, Lj5g3v0067760, Lj5g3v0068790, Lj5g3v0085150, Lj5g3v0085160, Lj5g3v0087250, Lj5g3v0109870, Lj5g3v0155470, Lj5g3v0196760, Lj5g3v0196900, Lj5g3v0265860, Lj5g3v0279060, Lj5g3v0279370, Lj5g3v0295920, Lj5g3v0308890, Lj5g3v0308950,
Lj5g3v0308960, Lj5g3v0308990, Lj5g3v0322390, Lj5g3v0348750, Lj5g3v0391430, Lj5g3v0391440, Lj5g3v0391450, Lj5g3v0391460, Lj5g3v0402710, Lj5g3v0403740, Lj5g3v0404930, Lj5g3v0433700, Lj5g3v0465990, Lj5g3v0483850, Lj5g3v0510970, Lj5g3v0526320, Lj5g3v0526400, Lj5g3v0526540, Lj5g3v0529290, Lj5g3v0539950, Lj5g3v0540110, Lj5g3v0575460, Lj5g3v0586540, Lj5g3v0586570, Lj5g3v0586870,
Lj5g3v0612020, Lj5g3v0614660, Lj5g3v0614680, Lj5g3v0615480, Lj5g3v0615730, Lj5g3v0616410, Lj5g3v0626640, Lj5g3v0626650, Lj5g3v0641390, Lj5g3v0642680, Lj5g3v0642690, Lj5g3v0642700, Lj5g3v0659890, Lj5g3v0659900, Lj5g3v0670110, Lj5g3v0670420, Lj5g3v0670580, Lj5g3v0710960, Lj5g3v0713350, Lj5g3v0724630, Lj5g3v0746920, Lj5g3v0769500, Lj5g3v0780680, Lj5g3v0780690, Lj5g3v0817370,
Lj5g3v0817380, Lj5g3v0817520, Lj5g3v0817580, Lj5g3v0817590, Lj5g3v0817640, Lj5g3v0817650, Lj5g3v0841040, Lj5g3v0841200, Lj5g3v0841220, Lj5g3v0875350, Lj5g3v0875430, Lj5g3v0878190, Lj5g3v0878250, Lj5g3v0878290, Lj5g3v0890560, Lj5g3v0890590, Lj5g3v0890620, Lj5g3v0900850, Lj5g3v0921070, Lj5g3v0931390, Lj5g3v0941890, Lj5g3v0962550, Lj5g3v0962640, Lj5g3v0962680, Lj5g3v0962740,
Lj5g3v0963060, Lj5g3v0963140, Lj5g3v0963180, Lj5g3v0963200, Lj5g3v0975280, Lj5g3v0975490, Lj5g3v0975580, Lj5g3v0975620, Lj5g3v0977410, Lj5g3v1003970, Lj5g3v1003980, Lj5g3v1004070, Lj5g3v1004080, Lj5g3v1014750, Lj5g3v1014910, Lj5g3v1014970, Lj5g3v1015480, Lj5g3v1015570, Lj5g3v1015580, Lj5g3v1015760, Lj5g3v1017020, Lj5g3v1017030, Lj5g3v1037110, Lj5g3v1062390, Lj5g3v1062400,
Lj5g3v1062440, Lj5g3v1062520, Lj5g3v1097030, Lj5g3v1097060, Lj5g3v1097080, Lj5g3v1117120, Lj5g3v1117210, Lj5g3v1129500, Lj5g3v1131870, Lj5g3v1131880, Lj5g3v1131950, Lj5g3v1156330, Lj5g3v1176760, Lj5g3v1176900, Lj5g3v1187050, Lj5g3v1203300, Lj5g3v1207810, Lj5g3v1207860, Lj5g3v1207870, Lj5g3v1208030, Lj5g3v1208100, Lj5g3v1208140, Lj5g3v1208430, Lj5g3v1236720, Lj5g3v1275060,
Lj5g3v1275070, Lj5g3v1302280, Lj5g3v1314560, Lj5g3v1314600, Lj5g3v1351990, Lj5g3v1359450, Lj5g3v1401630, Lj5g3v1402640, Lj5g3v1412740, Lj5g3v1412750, Lj5g3v1412910, Lj5g3v1412930, Lj5g3v1415300, Lj5g3v1415350, Lj5g3v1415420, Lj5g3v1497840, Lj5g3v1497860, Lj5g3v1498130, Lj5g3v1498180, Lj5g3v1500420, Lj5g3v1513570, Lj5g3v1533310, Lj5g3v1533320, Lj5g3v1533410, Lj5g3v1533440,
Lj5g3v1548730, Lj5g3v1596260, Lj5g3v1599630, Lj5g3v1600780, Lj5g3v1602050, Lj5g3v1602180, Lj5g3v1602190, Lj5g3v1602260, Lj5g3v1604500, Lj5g3v1631050, Lj5g3v1696730, Lj5g3v1698920, Lj5g3v1699040, Lj5g3v1701500, Lj5g3v1738160, Lj5g3v1749320, Lj5g3v1793390, Lj5g3v1793420, Lj5g3v1793510, Lj5g3v1796890, Lj5g3v1811580, Lj5g3v1814930, Lj5g3v1853250, Lj5g3v1866750, Lj5g3v1889480,
Lj5g3v1900620, Lj5g3v1900630, Lj5g3v1913990, Lj5g3v1914050, Lj5g3v1927340, Lj5g3v1927350, Lj5g3v1950920, Lj5g3v1950930, Lj5g3v1957010, Lj5g3v1999030, Lj5g3v2013430, Lj5g3v2013710, Lj5g3v2013820, Lj5g3v2013900, Lj5g3v2027180, Lj5g3v2027240, Lj5g3v2027250, Lj5g3v2029430, Lj5g3v2029440, Lj5g3v2029530, Lj5g3v2045080, Lj5g3v2045090, Lj5g3v2045140, Lj5g3v2045530, Lj5g3v2045700,
Lj5g3v2057440, Lj5g3v2058580, Lj5g3v2058590, Lj5g3v2099720, Lj5g3v2099750, Lj5g3v2112330, Lj5g3v2133650, Lj5g3v2133720, Lj5g3v2166100, Lj5g3v2166110, Lj5g3v2166120, Lj5g3v2169550, Lj5g3v2179890, Lj5g3v2179920, Lj5g3v2182560, Lj5g3v2182570, Lj5g3v2182580, Lj5g3v2183790, Lj5g3v2218230, Lj5g3v2240850, Lj5g3v2240860, Lj5g3v2240890, Lj5g3v2241140, Lj5g3v2244670, Lj5g3v2258390,
Lj5g3v2258540, Lj5g3v2258610, Lj5g3v2288540, Lj5g3v2290060, Lj5g3v2298240, Lj5g3v2300380, Lj6g3v0000070, Lj6g3v0000080, Lj6g3v0001260, Lj6g3v0014530, Lj6g3v0014540, Lj6g3v0057840, Lj6g3v0057890, Lj6g3v0096470, Lj6g3v0184240, Lj6g3v0184470, Lj6g3v0217000, Lj6g3v0227430, Lj6g3v0388020, Lj6g3v0390110, Lj6g3v0434010, Lj6g3v0437430, Lj6g3v0440040, Lj6g3v0450070, Lj6g3v0508400,
Lj6g3v0521560, Lj6g3v0521650, Lj6g3v0523920, Lj6g3v0527270, Lj6g3v0574850, Lj6g3v0574860, Lj6g3v0574990, Lj6g3v0575010, Lj6g3v0585650, Lj6g3v0607220, Lj6g3v0607230, Lj6g3v0673180, Lj6g3v0716620, Lj6g3v0727900, Lj6g3v0776020, Lj6g3v0777260, Lj6g3v0803350, Lj6g3v0815740, Lj6g3v0815780, Lj6g3v0815790, Lj6g3v0815800, Lj6g3v0842470, Lj6g3v0842480, Lj6g3v0857950, Lj6g3v0896520,
Lj6g3v0896560, Lj6g3v0896570, Lj6g3v0898620, Lj6g3v0898660, Lj6g3v0898670, Lj6g3v0919940, Lj6g3v0920370, Lj6g3v0920380, Lj6g3v0920910, Lj6g3v0922040, Lj6g3v0922170, Lj6g3v0925660, Lj6g3v0925810, Lj6g3v0925890, Lj6g3v0927350, Lj6g3v0928860, Lj6g3v0928970, Lj6g3v0933450, Lj6g3v0933460, Lj6g3v0936930, Lj6g3v0936940, Lj6g3v0938270, Lj6g3v0961570, Lj6g3v1018510, Lj6g3v1028680,
Lj6g3v1028720, Lj6g3v1038810, Lj6g3v1052430, Lj6g3v1052440, Lj6g3v1065910, Lj6g3v1077130, Lj6g3v1077140, Lj6g3v1077310, Lj6g3v1077620, Lj6g3v1077980, Lj6g3v1078160, Lj6g3v1078170, Lj6g3v1078240, Lj6g3v1078660, Lj6g3v1089020, Lj6g3v1092220, Lj6g3v1093290, Lj6g3v1093400, Lj6g3v1093410, Lj6g3v1093580, Lj6g3v1093660, Lj6g3v1126240, Lj6g3v1139650, Lj6g3v1174050, Lj6g3v1201410,
Lj6g3v1201420, Lj6g3v1211840, Lj6g3v1211960, Lj6g3v1214010, Lj6g3v1302890, Lj6g3v1302900, Lj6g3v1302950, Lj6g3v1302970, Lj6g3v1302990, Lj6g3v1318560, Lj6g3v1333160, Lj6g3v1333190, Lj6g3v1333240, Lj6g3v1356460, Lj6g3v1372040, Lj6g3v1382350, Lj6g3v1392530, Lj6g3v1392620, Lj6g3v1415950, Lj6g3v1421120, Lj6g3v1468260, Lj6g3v1559330, Lj6g3v1559340, Lj6g3v1573470, Lj6g3v1629470,
Lj6g3v1653290, Lj6g3v1653350, Lj6g3v1654300, Lj6g3v1691050, Lj6g3v1691200, Lj6g3v1691320, Lj6g3v1692380, Lj6g3v1692520, Lj6g3v1692530, Lj6g3v1693300, Lj6g3v1693370, Lj6g3v1693380, Lj6g3v1693560, Lj6g3v1693590, Lj6g3v1693920, Lj6g3v1742760, Lj6g3v1753290, Lj6g3v1776640, Lj6g3v1786780, Lj6g3v1812180, Lj6g3v1838430, Lj6g3v1879980, Lj6g3v1887880, Lj6g3v1898140, Lj6g3v1898160,
Lj6g3v1898170, Lj6g3v1900250, Lj6g3v1915640, Lj6g3v1915650, Lj6g3v1915740, Lj6g3v1915750, Lj6g3v1965300, Lj6g3v1966460, Lj6g3v1966470, Lj6g3v1984560, Lj6g3v1995810, Lj6g3v1995870, Lj6g3v1996010, Lj6g3v2006050, Lj6g3v2017630, Lj6g3v2018670, Lj6g3v2044490, Lj6g3v2056800, Lj6g3v2080270, Lj6g3v2168660, Lj6g3v2172040, Lj6g3v2192130, Lj6g3v2193500, Lj6g3v2218250, Lj6g3v2259920,
Lj6g3v2274950, Ljmitog3v0000840

Regulon: Lj0g3v0223059 targets
